# RNA processing > RNA modification > thiolation > CTU1-URM1 pathway > mercaptopyruvate sulfurtransferase (MST/RDH)

Organism: Hordeum vulgare
Source: MapMan bin assignment (PLAZA 5.0)

Genes assigned to this bin (4):
- Horvu_MOREX_6H01G183900
- Horvu_MOREX_6H01G184000
- Horvu_MOREX_5H01G070000
- Horvu_MOREX_3H01G662800

Identifier: 16.5.5.1.1
Parent bin: RNA processing > RNA modification > thiolation > CTU1-URM1 pathway
